Organism: Triticum dicoccoides
Source: MapMan bin assignment (PLAZA 5.0)

Large subunit gamma (3):
LOC119336733, TRIDC6AG055740, LOC119328809

Large subunit beta (2):
- LOC119285980 (beta-adaptin-like protein C)
- TRIDC4BG025530

Medium subunit mu (4):
- LOC119276621 (AP-1 complex subunit mu-2-like)
- LOC119349280 (AP-1 complex subunit mu-2-like)
- LOC119268700 (AP-1 complex subunit mu-2)
- LOC119289335 (AP-1 complex subunit mu-2-like)

Small subunit sigma (1):
TRIDC5AG061020

MapMan bin: Vesicle trafficking > post-Golgi trafficking > clathrin coated vesicle (CCV) machinery > AP-1 trans-Golgi network cargo adaptor complex
Identifier: 22.3.1.2
Parent bin: Vesicle trafficking > post-Golgi trafficking > clathrin coated vesicle (CCV) machinery
Child terms with annotated genes: Vesicle trafficking > post-Golgi trafficking > clathrin coated vesicle (CCV) machinery > AP-1 trans-Golgi network cargo adaptor complex > large subunit gamma (AP1G) (3); Vesicle trafficking > post-Golgi trafficking > clathrin coated vesicle (CCV) machinery > AP-1 trans-Golgi network cargo adaptor complex > large subunit beta (AP1/2B) (2); Vesicle trafficking > post-Golgi trafficking > clathrin coated vesicle (CCV) machinery > AP-1 trans-Golgi network cargo adaptor complex > medium subunit mu (AP1M) (4); Vesicle trafficking > post-Golgi trafficking > clathrin coated vesicle (CCV) machinery > AP-1 trans-Golgi network cargo adaptor complex > small subunit sigma (AP1S) (1)
